Organism: Halorhabdus utahensis DSM 12940. Proteins placed by automatic annotation (unreviewed entries).

Sub-pathway: GMP from XMP (L-Gln route)
Step 1 of 1: GMP synthase (glutamine-hydrolyzing) (EC 6.3.5.2). Genes: guaAA (Huta_2424, C7NMF1), guaAB (Huta_0426, C7NS06)
  XMP + L-glutamine + ATP + H2O = GMP + L-glutamate + AMP + diphosphate + 2 H(+) [RHEA:11680]

Pathway: GMP biosynthesis (purine metabolism) in Halorhabdus utahensis DSM 12940.
